# RNA polymerase - Loigolactobacillus coryniformis subsp. torquens
KEGG pathway lcy03020
Organism: Loigolactobacillus coryniformis subsp. torquens (Prokaryotes > Bacteria > Bacilli > Loigolactobacillus)
The steps and any description are KEGG's general ones. This genome's genes are matched to them by orthology.
Class: Genetic Information Processing > Transcription

## Genes
LC20004_03255: DNA-directed RNA polymerase subunit beta [K03043; EC 2.7.7.6]
LC20004_03260: DNA-directed RNA polymerase subunit beta' [K03046; EC 2.7.7.6]
LC20004_03470: DNA-directed RNA polymerase subunit alpha [K03040; EC 2.7.7.6]
LC20004_08675: DNA-directed RNA polymerase subunit omega [K03060; EC 2.7.7.6]
LC20004_02645: DNA-directed RNA polymerase subunit delta [K03048]
